Coenzyme metabolism > tetrapyrrol biosynthesis > 5-aminolevulinic acid formation > glutamyl-tRNA reductase regulation > regulatory factor (FLU)
Oryza sativa ssp. japonica, MapMan bin assignment (PLAZA 5.0)

Identifier: 7.12.1.3.1
Parent bin: Coenzyme metabolism > tetrapyrrol biosynthesis > 5-aminolevulinic acid formation > glutamyl-tRNA reductase regulation

Genes assigned to this bin (2):
- LOC4324026 (protein FLUORESCENT IN BLUE LIGHT, chloroplastic)
- LOC4329811 (protein FLUORESCENT IN BLUE LIGHT, chloroplastic)
